Entner-Doudoroff pathway in Cobetia crustatorum

Class: Carbohydrate metabolism. Proteins placed by automatic annotation (unreviewed entries).

Member: phosphogluconate dehydratase (EC 4.2.1.12). Genes: edd (FQP86_12135, A0A558HJ90)
  6-phospho-D-gluconate = 2-dehydro-3-deoxy-6-phospho-D-gluconate + H2O [RHEA:17277]
